MapMan bin: Vesicle trafficking > ER export trafficking > protein cargo receptor activities
Species: Tarenaya hassleriana
Database: MapMan bin assignment (PLAZA 5.0)
Identifier: 22.1.2
Parent bin: Vesicle trafficking > ER export trafficking
Child terms with annotated genes: Vesicle trafficking > ER export trafficking > protein cargo receptor activities > P24 GPI-anchor protein cargo receptor complex (15); Vesicle trafficking > ER export trafficking > protein cargo receptor activities > membrane protein cargo receptor (CNIH) (4)

Vesicle trafficking > ER export trafficking > protein cargo receptor activities > P24 GPI-anchor protein cargo receptor complex (15):
THA.LOC104804921, THA.LOC104816834, THA.LOC104801809, THA.LOC104822438, THA.LOC104823708, THA.LOC104822256, THA.LOC104813652, THA.LOC104808661, THA.LOC104823079, THA.LOC104820379, THA.LOC104808574, THA.LOC104810677, THA.LOC104802630, THA.LOC104803045, THA.LOC104822038

Vesicle trafficking > ER export trafficking > protein cargo receptor activities > membrane protein cargo receptor (CNIH) (4):
- THA.LOC104809920
- THA.LOC104813950
- THA.LOC104818359
- THA.LOC104823560
